Organism: Zea mays CML52
Source: MaizeGDB_E2P2_CML52 E2P2 pathway table (computationally predicted pathway/genome database)

Steps:
1. chorismate => isochorismate (EC 5.4.4.2)
   enzyme: isochorismate synthase, encoded by Zm00019ab298710
2. H+ + isochorismate + 2-oxoglutarate => (1R,2S,5S,6S)-2-succinyl-5-enolpyruvyl-6-hydroxycyclohex-3-ene-1-carboxylate + CO2 (EC 2.2.1.9)
   enzyme: 2-succinyl-5-enolpyruvyl-6-hydroxy-3-cyclohexene-1-carboxylic-acid synthase, encoded by Zm00019ab235060
3. (1R,2S,5S,6S)-2-succinyl-5-enolpyruvyl-6-hydroxycyclohex-3-ene-1-carboxylate => (1R,6R)-6-hydroxy-2-succinylcyclohexa-2,4-diene-1-carboxylate + pyruvate (EC 4.2.99.20)
   enzyme: 2-succinyl-6-hydroxy-2,4-cyclohexadiene-1-carboxylate synthase, encoded by Zm00019ab137710, Zm00019ab235060
4. (1R,6R)-6-hydroxy-2-succinylcyclohexa-2,4-diene-1-carboxylate => 2-succinylbenzoate + H2O (EC 4.2.1.113)
   enzyme: o-succinylbenzoate synthase, encoded by Zm00019ab235060
5. ATP + 2-succinylbenzoate + coenzyme A => 4-(2'-carboxyphenyl)-4-oxobutyryl-CoA + ADP + phosphate (EC 6.2.1.26)
   enzyme: o-succinylbenzoate--CoA ligase, encoded by Zm00019ab251610
6. H+ + 4-(2'-carboxyphenyl)-4-oxobutyryl-CoA => 1,4-dihydroxy-2-naphthoyl-CoA + H2O (EC 4.1.3.36)
   enzyme: 1,4-dihydroxy-2-naphthoyl-CoA synthase, encoded by Zm00019ab148480, Zm00019ab229020
7. 1,4-dihydroxy-2-naphthoyl-CoA + H2O => H+ + 1,4-dihydroxy-2-naphthoate + coenzyme A (EC 3.1.2.28)
   enzyme: 1,4-dihydroxy-2-naphthoyl-CoA hydrolase, encoded by Zm00019ab032800, Zm00019ab207180, Zm00019ab235060, Zm00019ab404090, Zm00019ab404100

Genes (10): Zm00019ab298710, Zm00019ab235060, Zm00019ab137710, Zm00019ab251610, Zm00019ab148480, Zm00019ab229020, Zm00019ab032800, Zm00019ab207180, Zm00019ab404090, Zm00019ab404100

Pathway name: 1,4-dihydroxy-2-naphthoate biosynthesis II (plants)

Identifier: PWY-5791
Synonyms: DHNA biosynthesis
Pathway class: 1,4-Dihydroxy-2-Naphthoate Biosynthesis
Linked pathways: chorismate -> chorismate biosynthesis I

Summary (from the reference record of this pathway):
1,4-dihydroxy-2-naphthoate is a branch point metabolite leading to the biosynthesis of menaquinone (vitamin K2, in bacteria), phylloquinone (vitamin K1 in plants), and many plant pigments, including some two-ring naphthoquinones (such as lawsone and juglone) and the three-ring anthraquinones (such as alizarin and munjistin). These pigments are mostly found in Rubiaceae, where at least some of them are phytoalexins involved in plant defense. Many of these pigments were used as dyes since the early human history. The benzenoid ring (or A ring) of 1,4-dihydroxy-2-naphthoate is derived from chorismate, derived via the shikimate pathway. The quinone ring (or B ring) is formed by addition of 2-oxoglutarate. In plant cell cultures protein synthesis and enzyme activities of isochorismate synthase, O-succinylbenzoate synthase, and O-succinylbenzoate-CoA ligase were found coincide with quinone production. Note that the plant pathway and the bacterial pathway differ at the step of O-succinylbenzoate-CoA ligase. The plant enzyme, shown here, hydrolyzes ATP to ADP and phosphate. The bacterial enzymes, such as o-succinylbenzoate—CoA ligase from Escherichia coli, hydrolyze ATP to AMP and pyrophosphate.
